MapMan bin: Coenzyme metabolism > phylloquinone biosynthesis > 2-phytyl-1,4-naphthoquinone methyltransferase (MenG)
Species: Marchantia polymorpha
Database: MapMan bin assignment (MapMan store resource 538)
Identifier: 7.14.8
Parent bin: Coenzyme metabolism > phylloquinone biosynthesis

Genes assigned to this bin (1):
- mapoly0027s0004
